Isopentenyl diphosphate biosynthesis via mevalonate pathway in Methanosarcina barkeri 3

Class: Isoprenoid biosynthesis. Proteins placed by automatic annotation (unreviewed entries).

Sub-pathway: isopentenyl diphosphate from (R)-mevalonate
Step 1 of 3: mevalonate kinase (EC 2.7.1.36). Genes: mvk (MSBR3_2038, A0A0E3SL20)
  (R)-mevalonate + ATP = (R)-5-phosphomevalonate + ADP + H(+) [RHEA:17065]
